# LOC106329160 targets

Organism: Brassica oleracea
Source: PlantRegMap
Method: promoter motif matches that lie in conserved elements or pass the FunTFBS conservation filter

Targets with a functional binding site (FunTFBS) (26):
LOC106292232, LOC106295562, LOC106298684, LOC106298758, LOC106301670, LOC106302753, LOC106303191, LOC106303192, LOC106307128, LOC106307377, LOC106311282, LOC106312436, LOC106312437, LOC106312985, LOC106313139, LOC106314356, LOC106314369, LOC106315509, LOC106315565, LOC106317440, LOC106325970, LOC106326566, LOC106331734, LOC106334257, LOC106340078,
TRNAL-CAG

Targets with a motif in a conserved element (224):
LOC106327201, LOC106341650, LOC106316036, LOC106342911, LOC106331758, LOC106324757, LOC106312451, LOC106327313, LOC106302154, LOC106314865, LOC106310817, LOC106311719, LOC106323794, LOC106298546, LOC106317809, LOC106292588, LOC106323138, LOC106342190, LOC106320689, LOC106318825, LOC106336430, LOC106310586, LOC106327410, LOC106324780, LOC106310036,
LOC106313352, LOC106344393, LOC106332582, LOC106319105, LOC106333050, LOC106298699, LOC106309368, LOC106292340, LOC106337899, LOC106299797, LOC106335896, LOC106332224, LOC106336013, LOC106336733, LOC106331934, LOC106307762, LOC106311907, LOC106325273, LOC106303685, LOC106333454, LOC106322612, LOC106303510, LOC106341975, LOC106334494, LOC106297783,
LOC106339523, LOC106296993, LOC106296302, LOC106292655, LOC106302713, LOC106293673, LOC106326389, LOC106336792, LOC106310814, LOC106317421, LOC106334686, LOC106292258, LOC106326787, LOC106294657, LOC106306630, LOC106340788, LOC106320430, LOC106303996, LOC106323828, LOC106336778, LOC106311640, LOC106316310, LOC106335973, LOC106300633, LOC106339139,
LOC106331953, LOC106302116, LOC106337581, LOC106312188, LOC106298447, LOC106337787, LOC106301178, LOC106305593, LOC106303347, LOC106328439, LOC106312104, LOC106304721, LOC106318950, LOC106307414, LOC106313392, LOC106329821, LOC106301118, LOC106309825, LOC106319618, LOC106322968, LOC106336625, TRNAT-UGU, LOC106329430, LOC106307892, LOC106312092,
LOC106305831, LOC106300853, LOC106326618, LOC106306612, LOC106294125, LOC106344637, LOC106308243, LOC106326513, LOC106332069, LOC106320078, LOC106344023, LOC106310016, LOC106314538, LOC106328401, LOC106318598, LOC106342557, LOC106307876, LOC106343965, LOC106322451, LOC106294586, LOC106340865, TRNAR-UCU, LOC106327903, LOC106342030, LOC106331757,
LOC106334514, LOC106317619, LOC106326784, TRNAE-UUC, LOC106300449, LOC106298526, LOC106328531, LOC106334293, nad1, LOC106339896, LOC106333304, LOC106335571, LOC106298460, LOC106343102, LOC106294229, LOC106301212, LOC106328076, LOC106327324, LOC106318369, LOC106326280, LOC106325753, LOC106314262, LOC106338553, LOC106328973, LOC106335611,
LOC106292975, LOC106322696, LOC106313960, LOC106320557, LOC106302123, LOC106327772, LOC106320539, LOC106305725, LOC106293688, LOC106316128, LOC106311967, LOC106332994, LOC106317620, LOC106312300, LOC106309759, LOC106303305, LOC106331597, LOC106300420, LOC106326359, LOC106323735, LOC106296086, LOC106292707, LOC106321242, LOC106305636, LOC106339730,
LOC106298469, LOC106314208, LOC106315886, LOC106293848, LOC106295567, LOC106324783, LOC106306842, LOC106341926, LOC106323677, LOC106344832, LOC106324989, LOC106333838, LOC106343122, LOC106343307, LOC106314478, LOC106305997, LOC106329936, LOC106317497, LOC106341798, LOC106334270, LOC106329689, LOC106294590, LOC106330013, LOC106326312, LOC106304787,
LOC106335808, LOC106306218, LOC106324889, LOC106328934, LOC106300990, LOC106305784, LOC106331690, LOC106299459, LOC106308348, LOC106336262, LOC106307394, LOC106334014, LOC106328697, LOC106341920, LOC106298579, LOC106294141, LOC106315938, LOC106317334, LOC106318628, LOC106298944, LOC106314490, LOC106335875, LOC106326977, LOC106319882

Product: heat stress transcription factor B-2a-like
